Organism: Podargus strigoides. Proteins placed by automatic annotation (unreviewed entries).

Sub-pathway: D-glyceraldehyde 3-phosphate and beta-D-fructose 6-phosphate from D-ribose 5-phosphate and D-xylulose 5-phosphate (non-oxidative stage)
Step 2 of 3: transaldolase (EC 2.2.1.2). Genes: Taldo1 (PODSTR_R00026, A0A7L4GUX8)
  D-sedoheptulose 7-phosphate + D-glyceraldehyde 3-phosphate = D-erythrose 4-phosphate + beta-D-fructose 6-phosphate [RHEA:17053]

Sub-pathway: D-ribulose 5-phosphate from D-glucose 6-phosphate (oxidative stage)
Step 2 of 3: 6-phosphogluconolactonase (EC 3.1.1.31). Genes: Pgls_0 (PODSTR_R11042, A0A7L4HBA1)
  6-phospho-D-glucono-1,5-lactone + H2O = 6-phospho-D-gluconate + H(+) [RHEA:12556]
Step 2 of 3: 6-phosphogluconolactonase (EC 3.1.1.31); glucose-6-phosphate dehydrogenase (NADP(+)) (EC 1.1.1.49); glucose-6-phosphate dehydrogenase [NAD(P)(+)] (EC 1.1.1.363); glucose 1-dehydrogenase [NAD(P)(+)] (EC 1.1.1.47). Genes: H6pd (PODSTR_R02445, A0A7L4GJ19)
  6-phospho-D-glucono-1,5-lactone + H2O = 6-phospho-D-gluconate + H(+) [RHEA:12556]
  D-glucose 6-phosphate + NADP(+) = 6-phospho-D-glucono-1,5-lactone + NADPH + H(+) [RHEA:15841]
  D-glucose 6-phosphate + NAD(+) = 6-phospho-D-glucono-1,5-lactone + NADH + H(+) [RHEA:38215]
  D-glucose 6-sulfate + NADP(+) = 6-sulfo-D-glucono-1,5-lactone + NADPH + H(+) [RHEA:62080]
  D-galactose 6-phosphate + NADP(+) = 6-phospho-D-galactono-1,5-lactone + NADPH + H(+) [RHEA:62072]
  D-glucosamine 6-phosphate + NADP(+) = 2-amino-2-deoxy-6-phospho-D-glucono-1,5-lactone + NADPH + 2 H(+) [RHEA:62088]
  D-glucose + NAD(+) = D-glucono-1,5-lactone + NADH + H(+) [RHEA:14293]
  D-galactose 6-phosphate + NAD(+) = 6-phospho-D-galactono-1,5-lactone + NADH + H(+) [RHEA:62076]
  2-deoxy-D-glucose 6-phosphate + NADP(+) = 2-deoxy-6-phospho-D-glucono-1,5-lactone + NADPH + H(+) [RHEA:62068]
  2-deoxy-D-glucose 6-phosphate + NAD(+) = 2-deoxy-6-phospho-D-glucono-1,5-lactone + NADH + H(+) [RHEA:62064]
  D-glucose + NADP(+) = D-glucono-1,5-lactone + NADPH + H(+) [RHEA:14405]
Step 3 of 3: phosphogluconate dehydrogenase (NADP(+)-dependent, decarboxylating) (EC 1.1.1.44). Genes: Pgd (PODSTR_R05228, A0A7L4GRN9)
  6-phospho-D-gluconate + NADP(+) = D-ribulose 5-phosphate + CO2 + NADPH [RHEA:10116]

Not placed at a step:
Other members. Genes: Rpia (PODSTR_R05367, A0A7L4HDC1)

Pathway: pentose phosphate pathway (carbohydrate degradation) in Podargus strigoides.
